# Solute transport > carrier-mediated transport > ZIP family > metal cation transporter (ZIP)

Organism: Acer truncatum
Source: MapMan bin assignment (PLAZA 5.0)

Genes assigned to this bin (9):
Atru.chr1.66 Atru.chr10.367 Atru.chr10.369 Atru.chr10.605 Atru.chr2.3669 Atru.chr3.3968 Atru.chr3.4165 Atru.chr7.1075 Atru.chr8.1005

Identifier: 24.2.11.1
Parent bin: Solute transport > carrier-mediated transport > ZIP family
